3-deoxy-D-manno-octulosonate biosynthesis in Helicobacter equorum

Class: Carbohydrate biosynthesis. Proteins placed by automatic annotation (unreviewed entries).

Sub-pathway: 3-deoxy-D-manno-octulosonate from D-ribulose 5-phosphate
Step 2 of 3: 3-deoxy-8-phosphooctulonate synthase (EC 2.5.1.55). Genes: kdsA (CQA54_02980, A0A3D8ITW3)
  D-arabinose 5-phosphate + phosphoenolpyruvate + H2O = 3-deoxy-alpha-D-manno-2-octulosonate-8-phosphate + phosphate [RHEA:14053]
